EMBL GEMs Apibacter mensalis R 53146: Fatty acid synthesis
Organism: Apibacter mensalis R 53146
3 reactions and 2 genes.
The model file names no subsystems; reactions are grouped by the subsystem or pathway that their identifiers have in BiGG, VMH, KEGG or MetaCyc, so a group may be only a fragment of its pathway.

1. Fatty acid biosynthesis (n-C20:0) (FASC200ACP)
   3 H+ + Malonyl-[acyl-carrier protein] + 2 NADPH + Octadecanoyl-ACP (n-C18:0ACP) -> Acyl carrier protein + CO2 + H2O + 2 NADP+ + Eicosanoyl-ACP (n-C20:0)  (cytosol)

2. B-ketoacyl synthetase (n-C18:1) (KAS17)
   Acetyl-CoA + 22 H+ + 8 Malonyl-CoA + 15 NADPH -> 8 CO2 + 9 CoA + 7 H2O + 15 NADP+ + Octadecenoate (n-C18:1)  (cytosol)
   Genes: WP_055424988.1 and WP_055425024.1

3. B-ketoacyl synthetase (n-C16:1) (KAS7)
   Acetyl-CoA + 19 H+ + 7 Malonyl-CoA + 13 NADPH -> 7 CO2 + 8 CoA + 6 H2O + Hexadecenoate (n-C16:1) + 13 NADP+  (cytosol)
   Genes: WP_055424988.1 and WP_055425024.1